aerobic respiration III (alternative oxidase pathway)

Organism: Quercus suber
Source: CorkoakCyc enzyme list, placed on PMN pathways by enzyme name (computationally predicted pathway/genome database)

Identifier: PWY-4302
Synonyms: aerobic respiration -- electron donor III; alternative oxidase pathway
Pathway class: Aerobic Respiration; Electron Transfer Chains
Evidence in the reference record: computational

Summary (from the reference record of this pathway):
The alternative terminal oxidase pathway is found in the mitochondrial respiratory chain of plants (also known as the electron transport chain, or ETC), as well as some fungi and protists [PMID 9349280, 9426242, 12228600, 10981696, 11405094], but is absent from animal mitochondria. Unlike the cytochrome respiratory pathway (see aerobic respiration I (cytochrome c)), the alternative pathway is not coupled to synthesis of ATP and is not inhibited by cyanide. It is however inhibited by substituted hydroxamic acids such as salicylhydroxamic acid (SHAM) and n-propyl-gallate. Alternative oxidase (AOX) activity was first described as oxygen consumption in the presence of cyanide from the study of lily pollen and was later found in high levels in the thermogenic inflorescences of the unusual group of plants belonging to the family Araceae. In this family AOX allows rapid, uncoupled respiration, leading to a characteristic heating of the inflorescence. This process, also known as thermogenesis, uses the heat produced during flowering to volatize a compound that attracts pollinating insects. In other, more typical plant species, AOX activity has been proposed to be involved in response to oxidative stress. There, AOX would be used to minimize the formation of reactive oxygen species by preventing the overreduction of the ETC. The pathway has drawn special interest as a target for anti-parasite therapeutics since it was shown to play a key role in the respiration of the trypanosome, better known as the causative agent of African sleeping sickness [PMID 7581322]. The alternative pathway branches from the cytochrome pathway in the inner mitochondrial membrane at the ubiquinone pool and passes electrons to a single terminal oxidase, the alternative oxidase. This protein reduces molecular oxygen to water in a single four-electron transfer step. The electron transport through the alternative oxidase from ubiquinone to water does not contribute to the transmembrane potential and wastes two of the three coupling sites that are part of the cytochrome pathway. Some energy production is nevertheless achieved through the phosphorylating potential of NADH dehydrogenase (complex I) [PMID 15012279]. Note: The existence of this pathway in poplar has been computationally predicted. A preliminary review by a curator, based on various criteria, indicates that the pathway might be relevant in poplar. Nevertheless, the existence of this pathway in poplar has not been experimentally verified. For more information on the pathway please refer to the corresponding PlantCyc pathway linked to this page.

Reaction steps:
1. 5 H+ [in] + NADH [in] + a ubiquinone <=> 4 H+ [out] + NAD+ [in] + a ubiquinol (EC 7.1.1.2; NADH-DEHYDROG-A-RXN; location: inner membrane (sensu Gram-negative Bacteria))
   enzyme: NADH:ubiquinone oxidoreductase (H+-transporting), encoded by LOC112002119, LOC112002133, LOC112002134, LOC112002136, LOC112002137, LOC112041016, LOC112016707, LOC112017090, LOC112017504, LOC112018040, LOC112018207, LOC112003814, LOC112018795, LOC112004590, LOC111991275, LOC112019561, LOC112005410, LOC112005705, LOC112020244, LOC112020456, LOC112020587, LOC112020691, LOC112021254, LOC112006449, LOC112021823, LOC112006565, LOC111993317, LOC111993449, LOC112023106, LOC112023320, LOC112023999, LOC112025380, LOC111994511, LOC112027074, LOC111995389, LOC111995603, LOC112028815, LOC112009967, LOC112028983, LOC111983453, LOC111983542, LOC112010839, LOC111997219, LOC112031038, LOC112011040, LOC112011286, LOC112011511, LOC111984542, LOC112033527, LOC112012043, LOC112033660, LOC112013376, LOC112013479, LOC111986316, LOC111986607, LOC112037046, LOC112000163, LOC112037485, LOC112000321, LOC111987265, LOC112000400, LOC112014627, LOC112014675, LOC111987906, LOC112015054, LOC111987942, LOC111988368, LOC112001512, LOC112001535, LOC112015981, LOC112040299
   enzyme: NADH:ubiquinone oxidoreductase, encoded by LOC112002622, LOC112017928, LOC112018142, LOC112019031, LOC112021456, LOC111993198, LOC112024246, LOC111995048, LOC111995049, LOC111995310, LOC112028767, LOC112029481, LOC112031105, LOC112036808, LOC112036854, LOC112014032, LOC112014945, LOC112001795
2. 2 ubiquinol + dioxygen [in] => 2 ubiquinone + 2 H2O [in] (EC 1.10.3.11; RXN-6883)
   enzyme: ubiquinol:oxygen oxidoreductase, encoded by LOC111991777, LOC112023453, LOC111995784, LOC111997416, LOC112037689, LOC112014658
3. a ubiquinone + succinate [in] => a ubiquinol + fumarate [in] (EC 1.3.5.1; SUCCINATE-DEHYDROGENASE-UBIQUINONE-RXN; location: inner membrane (sensu Gram-negative Bacteria))
   enzyme: succinate:quinone oxidoreductase, encoded by LOC111994328, LOC112008205, LOC112009381

Genes (98): LOC112002119, LOC112002133, LOC112002134, LOC112002136, LOC112002137, LOC112041016, LOC112016707, LOC112002622, LOC112017090, LOC112017504, LOC112017928, LOC112018040, LOC112018142, LOC112018207, LOC112003814, LOC112018795, LOC112004590, LOC112019031, LOC111991275, LOC112019561, LOC112005410, LOC112005705, LOC112020244, LOC112020456, LOC112020587, LOC112020691, LOC112021254, LOC112021456, LOC112006449, LOC112021823, LOC112006565, LOC111993198, LOC111993317, LOC111993449, LOC112023106, LOC112023320, LOC112023999, LOC112024246, LOC112025380, LOC111994511, LOC111995048, LOC111995049, LOC112027074, LOC111995310, LOC111995389, LOC111995603, LOC112028767, LOC112028815, LOC112009967, LOC112028983, LOC112029481, LOC111983453, LOC111983542, LOC112010839, LOC111997219, LOC112031038, LOC112031105, LOC112011040, LOC112011286, LOC112011511, LOC111984542, LOC112033527, LOC112012043, LOC112033660, LOC112013376, LOC112013479, LOC111986316, LOC111986607, LOC112036808, LOC112036854, LOC112037046, LOC112014032, LOC112000163, LOC112037485, LOC112000321, LOC111987265, LOC112000400, LOC112014627, LOC112014675, LOC112014945, LOC111987906, LOC112015054, LOC111987942, LOC111988368, LOC112001512, LOC112001535, LOC112015981, LOC112001795, LOC112040299, LOC111991777, LOC112023453, LOC111995784, LOC111997416, LOC112037689, LOC112014658, LOC111994328, LOC112008205, LOC112009381
